Organism: Moesziomyces antarcticus. Proteins placed by automatic annotation (unreviewed entries).

Member: sulfate adenylyltransferase (EC 2.7.7.4); adenylyl-sulfate kinase (EC 2.7.1.25). Genes: MET3 (PSANT_00957, A0A5C3FFT8)
  sulfate + ATP + H(+) = adenosine 5'-phosphosulfate + diphosphate [RHEA:18133]
  adenosine 5'-phosphosulfate + ATP = 3'-phosphoadenylyl sulfate + ADP + H(+) [RHEA:24152]

Pathway: sulfate assimilation (sulfur metabolism) in Moesziomyces antarcticus.
